Carbon fixation in photosynthetic organisms in Photobacterium phosphoreum
Subsystem of Photobacterium_phosphoreum_S39_bc34__testmultiplegenomes.RAST.fbamodel (TheMEMOLab/SalmonMicrobialGenomeAtlas_SMGA), a genome-scale metabolic model of Photobacterium phosphoreum. It holds 3 reactions and 5 genes.
The model file names no subsystems; reactions are grouped by the subsystem or pathway that their identifiers have in BiGG, VMH, KEGG or MetaCyc, so a group may be only a fragment of its pathway.

1. Sedoheptulose 1,7-bisphosphate D-glyceraldehyde-3-phosphate-lyase, EC 4.1.2.-, 4.1.2.13
   Sedoheptulose 1,7-bisphosphate ⇌ Glycerone-phosphate + D-Erythrose4-phosphate  (cytosol_0)
   Genes: Photobacterium_phosphoreum_S39_bc34__testmultiplegenomes.RAST.CDS.2299 or Photobacterium_phosphoreum_S39_bc34__testmultiplegenomes.RAST.CDS.502

2. D Fructose 6 phosphate D glyceraldehyde 3 phosphate glycolaldehyde transferase, EC 2.2.1.1
   D-fructose-6-phosphate + Glyceraldehyde3-phosphate ⇌ D-Xylulose5-phosphate + D-Erythrose4-phosphate  (cytosol_0)
   Genes: Photobacterium_phosphoreum_S39_bc34__testmultiplegenomes.RAST.CDS.3127 or Photobacterium_phosphoreum_S39_bc34__testmultiplegenomes.RAST.CDS.2278

3. ATP:D-ribulose-5-phosphate 1-phosphotransferase, EC 2.7.1.19
   ATP + D-Ribulose5-phosphate → ADP + H+ + D-Ribulose 1,5-bisphosphate  (cytosol_0)
   Genes: Photobacterium_phosphoreum_S39_bc34__testmultiplegenomes.RAST.CDS.2079

Genes: Photobacterium_phosphoreum_S39_bc34__testmultiplegenomes.RAST.CDS.2299, Photobacterium_phosphoreum_S39_bc34__testmultiplegenomes.RAST.CDS.502, Photobacterium_phosphoreum_S39_bc34__testmultiplegenomes.RAST.CDS.3127, Photobacterium_phosphoreum_S39_bc34__testmultiplegenomes.RAST.CDS.2278, Photobacterium_phosphoreum_S39_bc34__testmultiplegenomes.RAST.CDS.2079